Organism: Nitrosomonas stercoris. Proteins placed by automatic annotation (unreviewed entries).

Sub-pathway: L-serine from 3-phospho-D-glycerate
Step 2 of 3: phosphoserine transaminase (EC 2.6.1.52). Genes: serC (Nstercoris_01676, A0A4Y1YML5)
  O-phospho-L-serine + 2-oxoglutarate = 3-phosphooxypyruvate + L-glutamate [RHEA:14329]
  4-(phosphooxy)-L-threonine + 2-oxoglutarate = (R)-3-hydroxy-2-oxo-4-phosphooxybutanoate + L-glutamate [RHEA:16573]
Step 3 of 3: phosphoserine phosphatase (EC 3.1.3.3). Genes: Nstercoris_01356 (A0A4Y1YLT9)
  O-phospho-L-serine + H2O = L-serine + phosphate [RHEA:21208]
  O-phospho-D-serine + H2O = D-serine + phosphate [RHEA:24873]

Pathway: L-serine biosynthesis (amino-acid biosynthesis) in Nitrosomonas stercoris.
